Organism: Colletotrichum nymphaeae SA-01. Proteins placed by automatic annotation (unreviewed entries).

Member: trichodiene synthase (EC 4.2.3.6). Genes: CNYM01_01269 (A0A135UML4)
  (2E,6E)-farnesyl diphosphate = trichodiene + diphosphate [RHEA:12052]

Pathway: trichothecene biosynthesis (sesquiterpene biosynthesis) in Colletotrichum nymphaeae SA-01.
